EMBL GEMs Legionella gratiana Lyon 8420412: Propanoate metabolism
Organism: Legionella gratiana Lyon 8420412
3 reactions and 3 genes.
The model file names no subsystems; reactions are grouped by the subsystem or pathway that their identifiers have in BiGG, VMH, KEGG or MetaCyc, so a group may be only a fragment of its pathway.

reaction | equation | compartment | EC | gene rule | PMID
ACS2: Acetyl-CoA synthase (propionate) | ATP + Coenzyme A + Propionate (n-C3:0) → AMP + Propanoyl-CoA + Diphosphate | cytosol | 6.2.1.17 | WP_058498812.1 | -
PPCOAC: Propionyl-CoA carboxylase | ATP + Bicarbonate + Propanoyl-CoA → ADP + H+ + (S)-Methylmalonyl-CoA + Phosphate | cytosol | 6.4.1.3 | WP_058499333.1 | -
MMTSAO: (S)-Methylmalonate semialdehyde:NAD+ oxidoreductase (CoA-propanoylating) | Coenzyme A + Nicotinamide adenine dinucleotide + (S)-Methylmalonate semialdehyde → CO2 + Nicotinamide adenine dinucleotide - reduced + Propanoyl-CoA | cytosol | 1.2.1.27 | WP_058498609.1 | -